# autosomal recessive nonsyndromic deafness 114

Organism: Mus musculus
Source: Rat Genome Database disease ontology annotations
Evidence codes: ISO sequence orthology

An autosomal recessive nonsyndromic deafness characterized by congenital profound sensorineural hearing loss that has material basis in homozygous or compound heterozygous mutation in the GRAP gene on chromosome 17p11.2.

Genes annotated directly (1):
- Grap (GRB2-related adaptor protein): ISO from OMIM; ISO from ClinVar PMID:25741868

Identifier: DOID:0111642
Synonyms: autosomal recessive deafness 114; DFNB114; hearing loss, autosomal recessive 114
Parent terms: is a autosomal recessive nonsyndromic deafness
